Organism: Halobacillus halophilus DSM 2266, genome GCF_000284515.1 (Bacilli); 12 of 14 orthologous groups of one pathway present.

- GlnS, Glutamyl-tRNA synthetase (COG0008; EC 6.1.1.17): HBHAL_RS00625 (WP_014641398.1, 489 aa)
  tRNA(Glu) + L-glutamate + ATP = L-glutamyl-tRNA(Glu) + AMP + diphosphate
- HemA, Glutamyl-tRNA reductase (COG0373; EC 1.2.1.70): HBHAL_RS13095 (WP_014643915.1, 457 aa)
  (S)-4-amino-5-oxopentanoate + tRNA(Glu) + NADP(+) = L-glutamyl-tRNA(Glu) + NADPH + H(+)
- HemL, Glutamate-1-semialdehyde aminotransferase (COG0001; EC 5.4.3.8): HBHAL_RS00425 (WP_223254243.1, 455 aa), HBHAL_RS05260 (WP_014642327.1, 431 aa), HBHAL_RS13070 (WP_014643910.1, 427 aa)
  (S)-4-amino-5-oxopentanoate = 5-aminolevulinate
- HemB, Delta-aminolevulinic acid dehydratase (porphobilinogen synthase) (COG0113; EC 4.2.1.24): HBHAL_RS13075 (WP_014643911.1, 325 aa)
  2 5-aminolevulinate = porphobilinogen + 2 H2O + H(+)
- HemC, Porphobilinogen deaminase (COG0181; EC 2.5.1.61): HBHAL_RS13085 (WP_014643913.1, 309 aa)
  4 porphobilinogen + H2O = hydroxymethylbilane + 4 NH4(+)
- HemD, Uroporphyrinogen-III synthase (COG1587; EC 4.2.1.75): HBHAL_RS08320 (WP_014642925.1, 268 aa), HBHAL_RS13080 (WP_014643912.1, 252 aa)
  hydroxymethylbilane = uroporphyrinogen III + H2O
- HemE, Uroporphyrinogen-III decarboxylase (COG0407; EC 4.1.1.37): HBHAL_RS06160 (WP_014642484.1, 345 aa)
  uroporphyrinogen III + 4 H(+) = coproporphyrinogen III + 4 CO2
- HemN, Coproporphyrinogen III oxidase, SAM-dependent (COG0635; EC 1.3.98.3): HBHAL_RS12580 (WP_014643811.1, 379 aa)
  coproporphyrinogen III + 2 S-adenosyl-L-methionine = protoporphyrinogen IX + 2 5'-deoxyadenosine + 2 L-methionine + 2 CO2
- FldA, Protoporphyrinogen IX dehydrogenase (menaquionone) (COG0716; EC 1.3.5.3): HBHAL_RS01985 (WP_041601156.1, 155 aa)
  protoporphyrinogen IX + 3 a quinone = protoporphyrin IX + 3 a quinol
- HemY, Protoporphyrinogen IX oxidase (COG1232; EC 1.3.3.4): HBHAL_RS06170 (WP_014642486.1, 471 aa)
  protoporphyrinogen IX + 3 O2 = protoporphyrin IX + 3 H2O2
- HemH, Protoheme ferro-lyase (ferrochelatase) (COG0276; EC 4.99.1.1): HBHAL_RS06165 (WP_014642485.1, 311 aa)
- CysG2, Siroheme synthase (precorrin-2 oxidase/ferrochelatase domain) (COG1648; EC 1.3.1.76): HBHAL_RS08315 (WP_014642924.1, 210 aa)
  precorrin-2 + NAD(+) = sirohydrochlorin + NADH + 2 H(+)
Not found in this genome: HemF (COG0408), HemJ (COG1981)

Pathway or system: Heme biosynthesis.
